Organism: Brachypodium stacei
Source: PlantRegMap
Method: promoter scan with the factor's binding motif, no further support

Genes with the motif in their promoter (549):
Brast01G001100, Brast01G002600, Brast01G003800, Brast01G004300, Brast01G005800, Brast01G006700, Brast01G011200, Brast01G012000, Brast01G013300, Brast01G017600, Brast01G018500, Brast01G019900, Brast01G033100, Brast01G038600, Brast01G041200, Brast01G052600, Brast01G053600, Brast01G054700, Brast01G054800, Brast01G069000, Brast01G078600, Brast01G094200, Brast01G100500, Brast01G103300, Brast01G117800,
Brast01G120100, Brast01G124500, Brast01G129300, Brast01G138500, Brast01G153200, Brast01G158900, Brast01G188400, Brast01G188600, Brast01G189300, Brast01G194300, Brast01G198000, Brast01G199600, Brast01G205400, Brast01G206300, Brast01G210000, Brast01G212900, Brast01G228000, Brast01G231500, Brast01G236100, Brast01G237100, Brast01G240100, Brast01G243500, Brast01G248300, Brast01G248600, Brast01G249100,
Brast01G252900, Brast01G257400, Brast01G260300, Brast01G265800, Brast01G267900, Brast01G269900, Brast01G270100, Brast01G278200, Brast01G288200, Brast01G288800, Brast01G289900, Brast01G290800, Brast01G296500, Brast01G298600, Brast01G298700, Brast01G301700, Brast01G304500, Brast01G320500, Brast01G326500, Brast01G335100, Brast01G338800, Brast01G342900, Brast01G373500, Brast01G374000, Brast01G374800,
Brast01G375400, Brast01G380000, Brast01G380200, Brast01G386000, Brast01G388900, Brast01G393000, Brast01G398400, Brast01G399200, Brast01G400600, Brast01G402900, Brast01G409000, Brast02G002100, Brast02G003400, Brast02G005400, Brast02G007000, Brast02G007800, Brast02G008900, Brast02G023500, Brast02G025200, Brast02G032700, Brast02G040500, Brast02G070100, Brast02G072300, Brast02G074100, Brast02G079100,
Brast02G083900, Brast02G087500, Brast02G088300, Brast02G088400, Brast02G109800, Brast02G110400, Brast02G112700, Brast02G119500, Brast02G128600, Brast02G138900, Brast02G139400, Brast02G144000, Brast02G146600, Brast02G148600, Brast02G158000, Brast02G161100, Brast02G179200, Brast02G180100, Brast02G188200, Brast02G193100, Brast02G193400, Brast02G211100, Brast02G218000, Brast02G224500, Brast02G228300,
Brast02G252600, Brast02G254400, Brast02G254800, Brast02G256300, Brast02G262000, Brast02G270800, Brast02G286800, Brast02G291300, Brast02G293800, Brast02G300100, Brast02G311400, Brast02G342900, Brast02G344200, Brast02G352200, Brast02G353300, Brast02G354500, Brast02G366700, Brast02G369200, Brast02G372100, Brast02G379600, Brast02G386100, Brast02G388200, Brast02G389900, Brast02G390400, Brast02G390700,
Brast02G391700, Brast03G005600, Brast03G011000, Brast03G014600, Brast03G017400, Brast03G019500, Brast03G026000, Brast03G026600, Brast03G031000, Brast03G034900, Brast03G037700, Brast03G039000, Brast03G040100, Brast03G056300, Brast03G056900, Brast03G060500, Brast03G062200, Brast03G064000, Brast03G072500, Brast03G084100, Brast03G085900, Brast03G087700, Brast03G095700, Brast03G103100, Brast03G108100,
Brast03G110000, Brast03G110300, Brast03G111900, Brast03G114400, Brast03G118200, Brast03G128500, Brast03G129700, Brast03G133300, Brast03G133400, Brast03G134500, Brast03G140100, Brast03G144100, Brast03G145800, Brast03G149700, Brast03G158600, Brast03G168100, Brast03G169500, Brast03G173800, Brast03G183300, Brast03G188900, Brast03G189000, Brast03G211400, Brast03G219000, Brast03G220300, Brast03G221600,
Brast03G227400, Brast03G231200, Brast03G231600, Brast03G232000, Brast03G236300, Brast03G249500, Brast03G254700, Brast03G255100, Brast03G262400, Brast03G264900, Brast03G269000, Brast03G270800, Brast03G271800, Brast03G284500, Brast03G304100, Brast03G306500, Brast03G307400, Brast03G308800, Brast03G310100, Brast03G310500, Brast04G004500, Brast04G006300, Brast04G007500, Brast04G012300, Brast04G018600,
Brast04G018900, Brast04G022000, Brast04G023100, Brast04G029200, Brast04G037000, Brast04G037100, Brast04G038200, Brast04G038400, Brast04G041900, Brast04G042700, Brast04G046100, Brast04G062100, Brast04G077400, Brast04G081600, Brast04G084600, Brast04G085300, Brast04G087800, Brast04G094600, Brast04G094700, Brast04G108600, Brast04G109800, Brast04G113100, Brast04G117300, Brast04G126600, Brast04G129500,
Brast04G134400, Brast04G161700, Brast04G179300, Brast04G183000, Brast04G193000, Brast04G201900, Brast04G207800, Brast04G224800, Brast04G229100, Brast04G237500, Brast04G251100, Brast04G252300, Brast04G264700, Brast04G272000, Brast04G277200, Brast04G279700, Brast04G280600, Brast04G289200, Brast04G290700, Brast04G294500, Brast04G296200, Brast04G297200, Brast04G303700, Brast04G304400, Brast04G306000,
Brast04G315900, Brast04G317900, Brast04G320400, Brast04G329700, Brast04G342700, Brast05G000600, Brast05G005700, Brast05G007100, Brast05G007800, Brast05G011400, Brast05G015500, Brast05G029400, Brast05G034000, Brast05G039300, Brast05G040100, Brast05G051300, Brast05G052300, Brast05G075500, Brast05G096200, Brast05G100700, Brast05G111500, Brast05G111600, Brast05G117200, Brast05G123700, Brast05G124600,
Brast05G125600, Brast05G131700, Brast05G131800, Brast05G133900, Brast05G140100, Brast05G155800, Brast05G167700, Brast05G174600, Brast05G174700, Brast05G175600, Brast05G176100, Brast05G182600, Brast05G186100, Brast05G197900, Brast05G198800, Brast05G219300, Brast05G228000, Brast05G240000, Brast05G241300, Brast05G243500, Brast05G249700, Brast05G257300, Brast05G263200, Brast05G271800, Brast05G276700,
Brast05G289300, Brast05G295100, Brast05G295900, Brast05G297500, Brast05G299700, Brast05G300300, Brast05G300400, Brast05G301400, Brast06G000800, Brast06G001500, Brast06G003100, Brast06G005000, Brast06G007200, Brast06G033900, Brast06G037800, Brast06G043100, Brast06G070900, Brast06G075400, Brast06G112500, Brast06G123100, Brast06G123200, Brast06G125100, Brast06G162100, Brast06G173200, Brast06G175900,
Brast06G179900, Brast06G191500, Brast06G198500, Brast06G206800, Brast06G222400, Brast06G226800, Brast06G227400, Brast06G228700, Brast06G235500, Brast06G245200, Brast07G001300, Brast07G002800, Brast07G005900, Brast07G011700, Brast07G012900, Brast07G018800, Brast07G020100, Brast07G020600, Brast07G029000, Brast07G039100, Brast07G054100, Brast07G064200, Brast07G065700, Brast07G067700, Brast07G096700,
Brast07G100300, Brast07G105500, Brast07G107900, Brast07G120000, Brast07G137200, Brast07G156500, Brast07G159900, Brast07G165800, Brast07G165900, Brast07G167900, Brast07G173400, Brast07G174600, Brast07G177600, Brast07G180700, Brast07G189900, Brast07G190700, Brast07G193100, Brast07G203200, Brast07G206100, Brast07G210500, Brast07G214000, Brast07G214400, Brast07G217700, Brast07G218400, Brast07G232200,
Brast08G002000, Brast08G004900, Brast08G012700, Brast08G015000, Brast08G024800, Brast08G025200, Brast08G028900, Brast08G065200, Brast08G069300, Brast08G073300, Brast08G075500, Brast08G087200, Brast08G089000, Brast08G089100, Brast08G093800, Brast08G101700, Brast08G105100, Brast08G108400, Brast08G111200, Brast08G112300, Brast08G118900, Brast08G129200, Brast08G133800, Brast08G142400, Brast08G144100,
Brast08G148800, Brast08G151400, Brast08G171000, Brast08G191900, Brast08G193400, Brast08G202600, Brast08G204500, Brast08G204700, Brast08G207400, Brast08G207700, Brast08G207800, Brast08G208700, Brast08G212700, Brast08G216500, Brast08G218400, Brast08G219300, Brast08G219500, Brast08G222600, Brast08G231300, Brast08G231400, Brast08G235300, Brast08G236300, Brast08G238800, Brast08G240200, Brast08G250500,
Brast09G000200, Brast09G001400, Brast09G007600, Brast09G008400, Brast09G011900, Brast09G017000, Brast09G023400, Brast09G026300, Brast09G027100, Brast09G031100, Brast09G032700, Brast09G033800, Brast09G040900, Brast09G044900, Brast09G051700, Brast09G053100, Brast09G057100, Brast09G058000, Brast09G062600, Brast09G067500, Brast09G069500, Brast09G070300, Brast09G088400, Brast09G094000, Brast09G094100,
Brast09G097900, Brast09G099200, Brast09G112400, Brast09G117000, Brast09G119600, Brast09G120700, Brast09G122100, Brast09G124500, Brast09G128300, Brast09G134000, Brast09G137200, Brast09G142100, Brast09G143000, Brast09G148800, Brast09G152500, Brast09G158400, Brast09G165100, Brast09G167500, Brast09G167800, Brast09G177500, Brast09G177700, Brast09G195700, Brast09G195800, Brast09G216000, Brast09G220200,
Brast09G222500, Brast09G230900, Brast09G234100, Brast09G234800, Brast09G236500, Brast09G240600, Brast09G242000, Brast09G243100, Brast09G243200, Brast09G254100, Brast09G257100, Brast09G259200, Brast09G261000, Brast09G261800, Brast09G266000, Brast10G000200, Brast10G004600, Brast10G007000, Brast10G008800, Brast10G011700, Brast10G015700, Brast10G017500, Brast10G019900, Brast10G028800, Brast10G033800,
Brast10G044100, Brast10G058700, Brast10G065100, Brast10G066700, Brast10G071200, Brast10G078700, Brast10G086700, Brast10G091300, Brast10G129200, Brast10G132500, Brast10G135000, Brast10G135500, Brast10G135600, Brast10G147500, Brast10G148900, Brast10G163500, Brast10G163800, Brast10G166900, Brast10G173200, Brast10G179600, Brast10G181300, Brast10G191500, Brast10G194400, Brast10G198700

Regulon: Brast05G190200 targets
